Pathway: Histidine metabolism - Mycolicibacterium fortuitum
KEGG pathway mft00340
Organism: Mycolicibacterium fortuitum (Prokaryotes > Bacteria > Actinomycetota > Mycolicibacterium)
Genes are placed on KEGG's reference pathway by orthology. The organism may not use every step.
Class: Metabolism > Amino acid metabolism

Histidine biosynthesis, PRPP => histidine (module M00026, complete in this genome):
1) 5-Phospho-alpha-D-ribose 1-diphosphate <=> 1-(5-Phospho-D-ribosyl)-ATP. 1-(5-Phospho-D-ribosyl)-ATP + Diphosphate <=> ATP + 5-Phospho-alpha-D-ribose 1-diphosphate (R01071, EC 2.4.2.17). Catalysed by ATP phosphoribosyltransferase: XA26_36270.
2) 1-(5-Phospho-D-ribosyl)-ATP => Phosphoribosyl-AMP. 1-(5-Phospho-D-ribosyl)-ATP + H2O <=> Phosphoribosyl-AMP + Diphosphate (R04035, EC 3.6.1.31). Catalysed by phosphoribosyl-ATP pyrophosphohydrolase: XA26_36280.
3) Phosphoribosyl-AMP => 5-(5-Phospho-D-ribosylaminoformimino)-1-(5-phosphoribosyl)-imidazole-4-carboxamide. Phosphoribosyl-AMP + H2O <=> 5-(5-Phospho-D-ribosylaminoformimino)-1-(5-phosphoribosyl)-imidazole-4-carboxamide (R04037, EC 3.5.4.19). Catalysed by phosphoribosyl-AMP cyclohydrolase: XA26_30370.
4) 5-(5-Phospho-D-ribosylaminoformimino)-1-(5-phosphoribosyl)-imidazole-4-carboxamide <=> N-(5'-Phospho-D-1'-ribulosylformimino)-5-amino-1-(5''-phospho-D-ribosyl)-4-imidazolecarboxamide (R04640, EC 5.3.1.16). Catalysed by phosphoribosyl isomerase A: XA26_30340.
5) N-(5'-Phospho-D-1'-ribulosylformimino)-5-amino-1-(5''-phospho-D-ribosyl)-4-imidazolecarboxamide => D-erythro-1-(Imidazol-4-yl)glycerol 3-phosphate. N-(5'-Phospho-D-1'-ribulosylformimino)-5-amino-1-(5''-phospho-D-ribosyl)-4-imidazolecarboxamide + L-Glutamine <=> D-erythro-1-(Imidazol-4-yl)glycerol 3-phosphate + 1-(5'-Phosphoribosyl)-5-amino-4-imidazolecarboxamide + L-Glutamate (R04558, EC 4.3.2.10). Catalysed by imidazole glycerol-phosphate synthase subunit HisF: XA26_30360; imidazole glycerol-phosphate synthase subunit HisH: XA26_30330.
6) D-erythro-1-(Imidazol-4-yl)glycerol 3-phosphate => 3-(Imidazol-4-yl)-2-oxopropyl phosphate. D-erythro-1-(Imidazol-4-yl)glycerol 3-phosphate <=> 3-(Imidazol-4-yl)-2-oxopropyl phosphate + H2O (R03457, EC 4.2.1.19). Catalysed by imidazoleglycerol-phosphate dehydratase: XA26_30320.
7) 3-(Imidazol-4-yl)-2-oxopropyl phosphate <=> L-Histidinol phosphate. L-Histidinol phosphate + 2-Oxoglutarate <=> 3-(Imidazol-4-yl)-2-oxopropyl phosphate + L-Glutamate (R03243, EC 2.6.1.9). Catalysed by histidinol-phosphate aminotransferase: XA26_14890, XA26_30310, XA26_37770, XA26_57360.
8) L-Histidinol phosphate => L-Histidinol. L-Histidinol phosphate + H2O <=> L-Histidinol + Orthophosphate (R03013, EC 3.1.3.15). Catalysed by histidinol-phosphatase: XA26_20840.
9) L-Histidinol => L-Histidinal. L-Histidinol + NAD+ <=> L-Histidinal + NADH + H+ (R03012, EC 1.1.1.23). Catalysed by histidinol dehydrogenase: XA26_30300.
10) L-Histidinal => L-Histidine. L-Histidinal + H2O + NAD+ <=> L-Histidine + NADH + H+ (R01163, EC 1.1.1.23). Catalysed by histidinol dehydrogenase: XA26_30300.

Ergothioneine biosynthesis, bacteria, histidine => ergothioneine (module M01062, complete in this genome):
1) L-Glutamate + L-Cysteine => gamma-L-Glutamyl-L-cysteine. ATP + L-Glutamate + L-Cysteine <=> ADP + Orthophosphate + gamma-L-Glutamyl-L-cysteine (R00894, EC 6.3.2.2). Catalysed by glutamate---cysteine ligase: XA26_56050.
2) New starting compound: L-Histidine => Hercynine. L-Histidine + 3 S-Adenosyl-L-methionine + H+ <=> Hercynine + 3 S-Adenosyl-L-homocysteine (R01169, EC 2.1.1.44). Catalysed by L-histidine Nalpha-methyltransferase: XA26_56020.
3) gamma-L-Glutamyl-L-cysteine + Hercynine => gamma-L-Glutamyl-S-(hercyn-2-yl)-L-cysteine S-oxide. Hercynine + gamma-L-Glutamyl-L-cysteine + Oxygen <=> gamma-L-Glutamyl-S-(hercyn-2-yl)-L-cysteine S-oxide + H2O (R11013, EC 1.14.99.50). Catalysed by gamma-glutamyl hercynylcysteine S-oxide synthase: XA26_56040.
4) gamma-L-Glutamyl-S-(hercyn-2-yl)-L-cysteine S-oxide => S-(Hercyn-2-yl)-L-cysteine S-oxide. gamma-L-Glutamyl-S-(hercyn-2-yl)-L-cysteine S-oxide + H2O <=> S-(Hercyn-2-yl)-L-cysteine S-oxide + L-Glutamate (R11021, EC 3.5.1.118). Catalysed by gamma-glutamyl hercynylcysteine S-oxide hydrolase: XA26_56030.
5) S-(Hercyn-2-yl)-L-cysteine S-oxide => Ergothioneine. S-(Hercyn-2-yl)-L-cysteine S-oxide + Reduced acceptor <=> Ergothioneine + Pyruvate + Ammonia + Acceptor (R11023, EC 4.4.1.36). Catalysed by hercynylcysteine S-oxide lyase: csdB (XA26_56010).

Further reactions:
* Imidazole-4-acetaldehyde => Imidazole-4-acetate. Imidazole-4-acetaldehyde + NAD+ + H2O <=> Imidazole-4-acetate + NADH + H+ (R04065, EC 1.2.1.3). Catalysed by aldehyde dehydrogenase (NAD+): XA26_02710, XA26_02880, XA26_07870, XA26_09880, XA26_20030, XA26_22250, XA26_24640, XA26_28610, XA26_41770, XA26_41870.
* N-Methylhistamine => Methylimidazole acetaldehyde. N-Methylhistamine + H2O + Oxygen <=> Methylimidazole acetaldehyde + Ammonia + Hydrogen peroxide (R04674, EC 1.4.3.4). Catalysed by monoamine oxidase: XA26_20340, XA26_34530.

Modules complete in this genome:
* Histidine biosynthesis, PRPP => histidine (M00026)
* Ergothioneine biosynthesis, bacteria, histidine => ergothioneine (M01062)
